Organism: Yoonia rosea. Proteins placed by automatic annotation (unreviewed entries).

Sub-pathway: CDP-diacylglycerol from sn-glycerol 3-phosphate
Step 1 of 3: glycerol-3-phosphate 1-O-acyltransferase (EC 2.3.1.15). Genes: SAMN05421665_2036 (A0A1R3X3J8)
  sn-glycerol 3-phosphate + an acyl-CoA = a 1-acyl-sn-glycero-3-phosphate + CoA [RHEA:15325]
Step 3 of 3: phosphatidate cytidylyltransferase (EC 2.7.7.41). Genes: SAMN05421665_0878 (A0A1R3WMH0)
  a 1,2-diacyl-sn-glycero-3-phosphate + CTP + H(+) = a CDP-1,2-diacyl-sn-glycerol + diphosphate [RHEA:16229]

Pathway: CDP-diacylglycerol biosynthesis (phospholipid metabolism) in Yoonia rosea.
